# Motor proteins - Schistosoma haematobium (urinary blood fluke)
KEGG pathway shx04814
Organism: Schistosoma haematobium (urinary blood fluke) (Eukaryotes > Animals > other Protostomes > Flatworms)
Projected from a reference pathway through KEGG orthologs, so not all of it need apply to this organism.
Class: Cellular Processes > Cell motility

[Genes]
  DYNC1I2_1 (MS3_00002726): Cytoplasmic dynein 1 intermediate chain 2 [K10415]
  DYNC1LI2_1 (MS3_00004263): Cytoplasmic dynein 1 light intermediate chain 2 [K10416]
  DYNC1LI2_2 (MS3_00004264): Cytoplasmic dynein 1 light intermediate chain 2 [K10416]
  DYNC2LI1_1 (MS3_00006054): Cytoplasmic dynein 2 light intermediate chain 1, variant 3 [K10417]
  DYNLL1_1 (MS3_00001560): Dynein light chain 1, cytoplasmic [K10418]
  MS3_00001803: hypothetical protein [K10418]
  DYNLRB2_1 (MS3_00011150): Dynein light chain roadblock-type 2 [K10419]
  DNAH8 (MS3_00001073): Dynein heavy chain 8, axonemal [K10408]
  DNAH1 (MS3_00002831): Dynein heavy chain 1, axonemal [K10408]
  DNAH2_1 (MS3_00006389): Dynein heavy chain 2, axonemal [K10408]
  DNAH7_2 (MS3_00010083): Dynein heavy chain 7, axonemal [K10408]
  DNAH3_1 (MS3_00010288): Dynein heavy chain 3, axonemal [K10408]
  MS3_00010331: hypothetical protein [K10408]
  DNAH5 (MS3_00010379): Dynein heavy chain 5, axonemal [K10408]
  DNAH3_2 (MS3_00010667): Dynein heavy chain 3, axonemal [K10408]
  DNAI1 (MS3_00006752): cytoplasmic dynein with WD40 domain [K10409]
  WDR63 (MS3_00009915): WD repeat-containing protein 63 [K24722]
  DNALI1 (MS3_00003339): Axonemal dynein light intermediate polypeptide 1 [K10410]
  DNAL1 (MS3_00010516): Dynein light chain 1, axonemal [K10411]
  DNAL4 (MS3_00008641): Dynein light chain 4, axonemal [K10412]
  DCTN1_1 (MS3_00007246): Dynactin subunit 1 [K04648]
  DCTN2_1 (MS3_00007468): Dynactin subunit 2, variant 2 [K10424]
  DCTN4_1 (MS3_00008788): Dynactin subunit 4, variant 2 [K10426]
  DCTN5 (MS3_00009396): Dynactin subunit 5 [K10427]
  ACTR1A_1 (MS3_00004774): Alpha-centractin [K16575]
  ACTR10_1 (MS3_00007430): Actin- protein 10, variant 3 [K16576]
  CAPZA1 (MS3_00010674): F-actin-capping protein subunit alpha-1, variant 4 [K10364]
  MS3_00006594: hypothetical protein [K10365]
  CCDC64_1 (MS3_00001996): coiled-coil domain containing protein 64 [K16756]
  MEC-12_1 (MS3_00005438): Tubulin [K07374]
  TUBA3D_3 (MS3_00008342): Tubulin alpha-3C/D chain, variant 2 [K07374]
  TUBA3D_5 (MS3_00008742): Tubulin alpha-3C/D chain [K07374]
  TUBB4B_1 (MS3_00003450): Tubulin beta-4B chain [K07375]
  TUB2_1 (MS3_00004759): Tubulin beta chain (Beta tubulin) [K07375]
  TUB2_2 (MS3_00007224): Tubulin beta chain (Beta tubulin) [K07375]
  TUBG2 (MS3_00006833): Tubulin gamma-2 chain [K10389]
  TUBD1 (MS3_00006585): Tubulin delta chain [K10390]
  KIF5C (MS3_00005919): Kinesin heavy chain isoform 5C [K10396; EC 5.6.1.3]
  MS3_00001588: hypothetical protein [K10407]
  KIF3A_1 (MS3_00005108): Kinesin-like protein kif3a [K10394]
  KIF3B_1 (MS3_00005673): Kinesin-like protein kif3b, variant 2 [K20196]
  KIFAP3_1 (MS3_00003245): Kinesin-associated protein 3, variant 2 [K25388]
  KIF1B_3 (MS3_00010072): Kinesin-like protein kif1b [K10392]
  KIF21B (MS3_00010943): Kinesin-like protein kif21b [K24185]
  KIF9 (MS3_00003903): Kinesin-like protein kif9 [K10397]
  MS3_00001882: hypothetical protein [K10404]
  KIF2A_1 (MS3_00008755): Kinesin-like protein kif2a, variant 2 [K10393]
  MHC2 (MS3_00003820): MHC class II transactivator [K10352]
  MYL1_1 (MS3_00006947): myosin, light chain 1, alkali [K12751]
  MYL9_3 (MS3_00008593): Myosin regulatory light polypeptide 9 [K12757]
  ACT1_1 (MS3_00004525): actin, variant 2 [K05692]
  ACTIN1_1 (MS3_00008660): Actin-1 [K05692]
  ACTIN1_2 (MS3_00008661): Actin-1 [K05692]
  ARP1_3 (MS3_00008744): centractin- actin- protein of the dynactin complex [K05692]
  MS3_00008746: hypothetical protein [K05692]
  TNNT3_1 (MS3_00005733): Troponin T, fast skeletal muscle isoform [K12046]
  MS3_00002401: Tropomyosin-1 [K10373]
  TPM1_2 (MS3_00009720): tropomyosin [K10373]
